Pathway: Oxidative phosphorylation - Shewanella halifaxensis
KEGG pathway shl00190
Organism: Shewanella halifaxensis (Prokaryotes > Bacteria > other Gammaproteobacteria > Shewanella)
Projected from a reference pathway through KEGG orthologs, so not all of it need apply to this organism.
Class: Metabolism > Energy metabolism

[Reactions]
- Succinate + Quinone => Fumarate + Hydroquinone. Quinone + Succinate <=> Hydroquinone + Fumarate (R02164, EC 1.3.5.1). Catalysed by succinate dehydrogenase flavoprotein subunit: Shal_3897; succinate dehydrogenase flavoprotein subunit: Shal_2491; succinate dehydrogenase iron-sulfur subunit: Shal_2490; succinate dehydrogenase cytochrome b subunit: Shal_2493; succinate dehydrogenase membrane anchor subunit: Shal_2492; succinate dehydrogenase iron-sulfur subunit: Shal_3896; succinate dehydrogenase subunit C: Shal_3899, Shal_3898.

[Other genes on the map]
- Shal_1191: FAD-dependent pyridine nucleotide-disulphide oxidoreductase [K03885; EC 1.6.5.9]
- Shal_4038: FAD-dependent pyridine nucleotide-disulphide oxidoreductase [K03885; EC 1.6.5.9]
- Shal_3500: NADH dehydrogenase [K03885; EC 1.6.5.9]
- Shal_3630: ubiquinol-cytochrome c reductase, iron-sulfur subunit [K00411; EC 7.1.1.8]
- Shal_3629: Cytochrome b/b6 domain [K00412]
- Shal_3628: cytochrome c1 [K00413]
- Shal_0251: protoheme IX farnesyltransferase [K02257; EC 2.5.1.141]
- Shal_0255: cytochrome c oxidase subunit III [K02276; EC 7.1.1.9]
- Shal_0257: Cytochrome c oxidase subunit I type [K02274; EC 7.1.1.9]
- Shal_0258: Cytochrome c oxidase subunit II [K02275; EC 7.1.1.9]
- Shal_0256: cytochrome c oxidase assembly protein CtaG/Cox11 [K02258]
- Shal_0252: cytochrome oxidase assembly [K02259; EC 1.17.99.9]
- Shal_2197: cytochrome c oxidase, cbb3-type, subunit I [K00404; EC 7.1.1.9]
- Shal_2198: cytochrome c oxidase, cbb3-type, subunit II [K00405]
- Shal_2199: Cbb3-type cytochrome oxidase component [K00407]
- Shal_2200: cytochrome c oxidase, cbb3-type, subunit III [K00406]
- Shal_1381: cytochrome bd ubiquinol oxidase subunit I [K00425; EC 7.1.1.7]
- Shal_1164: cytochrome bd ubiquinol oxidase subunit I [K00425; EC 7.1.1.7]
- Shal_1382: cytochrome d ubiquinol oxidase, subunit II [K00426; EC 7.1.1.7]
- Shal_1383: cyd operon protein YbgT [K00424; EC 7.1.1.7]
- Shal_4296: ATP synthase F1, alpha subunit [K02111; EC 7.1.2.2, 7.2.2.1]
- Shal_4294: ATP synthase F1, beta subunit [K02112; EC 7.1.2.2, 7.2.2.1]
- Shal_4295: ATP synthase F1, gamma subunit [K02115]
- Shal_4297: ATP synthase F1, delta subunit [K02113]
- Shal_4293: ATP synthase F1, epsilon subunit [K02114]
- Shal_4300: ATP synthase F0, A subunit [K02108]
- Shal_4298: ATP synthase F0, B subunit [K02109]
- Shal_4299: ATP synthase F0, C subunit [K02110]
- Shal_2151: Inorganic diphosphatase [K15986; EC 3.6.1.1]

[Modules complete in this genome]
- Cytochrome c oxidase, cbb3-type (M00156)
- Cytochrome bd ubiquinol oxidase (M00153)
- Succinate dehydrogenase, prokaryotes (M00149)
- Cytochrome bc1 complex respiratory unit (M00151)
- Cytochrome c oxidase, prokaryotes (M00155)
- F-type ATPase, prokaryotes and chloroplasts (M00157)
